Pathway: Homologous recombination - Rhizobium jaguaris
KEGG pathway rjg03440
Organism: Rhizobium jaguaris (Prokaryotes > Bacteria > Alphaproteobacteria > Rhizobium)
Projected from a reference pathway through KEGG orthologs, so not all of it need apply to this organism.
Class: Genetic Information Processing > Replication and repair

Genes:
recJ (CCGE525_09530): single-stranded-DNA-specific exonuclease RecJ [K07462; EC 3.1.-.-]
CCGE525_10250: single-stranded DNA-binding protein [K03111]
recF (CCGE525_00735): DNA replication/repair protein RecF [K03629]
recO (CCGE525_07065): DNA repair protein RecO [K03584]
recR (CCGE525_00615): recombination protein RecR [K06187]
recA (CCGE525_11325): recombinase RecA [K03553]
polA (CCGE525_01245): DNA polymerase I [K02335; EC 2.7.7.7]
ruvA (CCGE525_16955): Holliday junction branch migration protein RuvA [K03550]
ruvB (CCGE525_16950): Holliday junction branch migration DNA helicase RuvB [K03551; EC 5.6.2.4]
ruvC (CCGE525_16970): crossover junction endodeoxyribonuclease RuvC [K01159; EC 3.1.21.10]
recG (CCGE525_10145): ATP-dependent DNA helicase RecG [K03655; EC 5.6.2.4]
CCGE525_08255: DNA polymerase III subunit alpha [K02337; EC 2.7.7.7]
CCGE525_02470: DNA polymerase III subunit beta [K02338; EC 2.7.7.7]
CCGE525_00645: DNA polymerase III subunit gamma/tau [K02343; EC 2.7.7.7]
CCGE525_22105: DNA polymerase III subunit delta [K02340; EC 2.7.7.7]
CCGE525_10445: DNA polymerase III subunit delta' [K02341; EC 2.7.7.7]
CCGE525_00030: DNA polymerase III subunit epsilon [K02342; EC 2.7.7.7]
CCGE525_34145: 3'-5' exonuclease [K02342; EC 2.7.7.7]
CCGE525_36945: 3'-5' exonuclease [K02342; EC 2.7.7.7]
CCGE525_07405: DNA polymerase III subunit chi [K02339; EC 2.7.7.7]
CCGE525_19760: primosomal protein N' [K04066; EC 5.6.2.4]
